Adenine and Adenosine Salvage I (SMP0479118, PW501015)

Organism: Helicobacter canadensis MIT 98-5491
Category: Metabolite Pathway / Metabolic
Propagated by homology from SMP0002081

Description:
The salvage of adenine begins with adenine being transporter into the cytosol through a adeP hydrogen symporter. Once in the cytosol adenine is degraded by reacting with a ribose-1-phosphate through an adenosine phosphorylase resulting in the release of a phosphate and adenosine. Adenosine is then deaminated by reacting with water, a hydrogen ion and an adenosine deaminase resulting in the release of an ammonium and a inosine . Inosine then reacts with a phosphate through a inosine phosphorylase resulting in the release of a ribose 1-phosphate and a hypoxanthine. Hypoxanthine reacts with a PRPP through a hypoxanthine phosphoribosyltransferase resulting in the release of a pyrophosphate and a IMP molecule.

Compounds and other labels in the diagram:
Adenine; Adenosine; Ammonium; Hydrogen Ion; Hypoxanthine; Inosine; Inosinic acid; Phosphate; Phosphoribosyl pyrophosphate; Protein; Pyrophosphate; Ribose 1-phosphate; Water